Receptor: Os03g0223000
Organism: Oryza sativa Japonica Group

Ligands in cell-cell communication lists:
Os02g0740700: listed by PlantPhoneDB; from orthologs
Q67VB1: listed by PlantPhoneDB; from orthologs